One subsystem of 16bestgem Scytosiphon promiscuus MALE, a genome-scale metabolic model of Scytosiphon promiscuus: 7 reactions and 35 genes.

- (S)-malate ⇌ fumarate + H2O in the cytosol. (S)-Malate hydro-lyase, encoded by (S_promiscuus_M_contig38_11667_1) or (S_promiscuus_M_contig3_9475_1) or (S_promiscuus_M_contig25_7279_1) or (S_promiscuus_M_contig49_14146_1) or (S_promiscuus_M_contig107_1333_1 and S_promiscuus_M_contig25_7280_1 and S_promiscuus_M_contig25_7277_1 and S_promiscuus_M_contig25_7276_1 and S_promiscuus_M_contig14_2712_1 and S_promiscuus_M_contig107_1329_1) or (S_promiscuus_M_contig107_1333_1 and S_promiscuus_M_contig25_7280_1 and S_promiscuus_M_contig25_7277_1 and S_promiscuus_M_contig25_7276_1 and S_promiscuus_M_contig14_2712_1 and S_promiscuus_M_contig107_1329_1 and S_promiscuus_M_contig25_7279_1).
- a menaquinol + fumarate ⇌ a menaquinone + succinate in the cytosol. FRD, encoded by (S_promiscuus_M_contig26_7677_1) or (S_promiscuus_M_contig60_16627_1) or (S_promiscuus_M_contig19_4366_1) or (S_promiscuus_M_contig20_5968_1) or (S_promiscuus_M_contig13_2609_1).
- (S)-malate + NAD+ ⇌ oxaloacetate + NADH + H+ in the cytosol. (S)-malate:NAD+ oxidoreductase, encoded by (S_promiscuus_M_contig9_18647_1) or (S_promiscuus_M_contig7_17309_1 and S_promiscuus_M_contig17_3836_1) or (S_promiscuus_M_contig7_17443_1) or (S_promiscuus_M_contig9_19115_1) or (S_promiscuus_M_contig17_3836_1) or (S_promiscuus_M_contig7_17309_1) or (S_promiscuus_M_contig21_6084_1).
- (R)-methylmalonyl-CoA ⇌ succinyl-CoA in the cytosol. (R)-2-Methyl-3-oxopropanoyl-CoA CoA-carbonylmutase, encoded by (S_promiscuus_M_contig5_14602_1) or (S_promiscuus_M_contig39_11844_1) or (S_promiscuus_M_contig4_12003_1) or (S_promiscuus_M_contig3_9213_1) or (S_promiscuus_M_contig4_12672_1) or (S_promiscuus_M_contig28_8323_1) or (S_promiscuus_M_contig40_12812_1) or (S_promiscuus_M_contig2_5118_1) or (S_promiscuus_M_contig44_13530_1).
- phosphate + acetyl-CoA ⇌ acetyl phosphate + coenzyme A in the cytosol. Acetyl-CoA:orthophosphate acetyltransferase, encoded by (S_promiscuus_M_contig52_15315_1) or (S_promiscuus_M_contig22_6550_1).
- pyruvate + hydrogencarbonate + ATP → H+ + oxaloacetate + ADP + phosphate in the cytosol. Pyruvate:carbon-dioxide ligase (ADP-forming), encoded by (S_promiscuus_M_contig31_9965_1) or (S_promiscuus_M_contig4_12497_1).
- (S)-methylmalonyl-CoA [cytosol] + H+ [extracellular] + Na+ [cytosol] → CO2 [cytosol] + propanoyl-CoA [cytosol] + Na+ [extracellular]. (S)-2-Methyl-3-oxopropanoyl-CoA carboxy-lyase, encoded by S_promiscuus_M_contig2_5009_1.

Subsystem: (S)-lactate fermentation to propanoate, acetate and hydrogen